# Vesicle trafficking > ER export trafficking > vesicle tethering > TRAPP-I tethering complex > component TRAPPC4/TRS23

Organism: Setaria italica
Source: MapMan bin assignment (PLAZA 5.0)

Genes assigned to this bin (2):
- Seita.4G072500
- Seita.7G097900

Identifier: 22.1.3.1.4
Parent bin: Vesicle trafficking > ER export trafficking > vesicle tethering > TRAPP-I tethering complex
